A KEGG organism pathway
Organism: Scardovia inopinata (Prokaryotes > Bacteria > Actinomycetota > Scardovia)
Projected from a reference pathway through KEGG orthologs, so not all of it need apply to this organism.

## Reaction sequence 1 (genes listed for only part of it)
Step 1: Acetyl-CoA <=> Acetoacetyl-CoA. 2 Acetyl-CoA <=> CoA + Acetoacetyl-CoA (R00238, EC 2.3.1.9). Catalysed by acetyl-CoA C-acetyltransferase: SCIP_0384.
Step 2: Acetoacetyl-CoA + Acetyl-CoA => (S)-3-Hydroxy-3-methylglutaryl-CoA. (S)-3-Hydroxy-3-methylglutaryl-CoA + CoA <=> Acetyl-CoA + H2O + Acetoacetyl-CoA (R01978, EC 2.3.3.10). Catalysed by hydroxymethylglutaryl-CoA synthase: SCIP_0386.
Step 3: (S)-3-Hydroxy-3-methylglutaryl-CoA => (R)-Mevalonate. Reaction R02082. No gene is listed for this step.
Step 4: (R)-Mevalonate => (R)-5-Phosphomevalonate. ATP + (R)-Mevalonate <=> ADP + (R)-5-Phosphomevalonate (R02245, EC 2.7.1.36). Catalysed by mevalonate kinase: SCIP_1430.
Step 5: (R)-5-Phosphomevalonate => (R)-5-Diphosphomevalonate. Reaction R03245. No gene is listed for this step.
Step 6: (R)-5-Diphosphomevalonate => Isopentenyl diphosphate. ATP + (R)-5-Diphosphomevalonate <=> ADP + Orthophosphate + Isopentenyl diphosphate + CO2 (R01121, EC 4.1.1.33). Catalysed by diphosphomevalonate decarboxylase: SCIP_1429.
Step 7: Isopentenyl diphosphate <=> Dimethylallyl diphosphate. Reaction R01123. No gene is listed for this step.

## Reaction sequence 2
Step 1: Dimethylallyl diphosphate + Isopentenyl diphosphate => Geranyl diphosphate. Dimethylallyl diphosphate + Isopentenyl diphosphate <=> Diphosphate + Geranyl diphosphate (R01658, EC 2.5.1.1). Catalysed by geranylgeranyl diphosphate synthase, type I: SCIP_0761.
Step 2: Geranyl diphosphate + Isopentenyl diphosphate => trans,trans-Farnesyl diphosphate. Geranyl diphosphate + Isopentenyl diphosphate <=> Diphosphate + trans,trans-Farnesyl diphosphate (R02003, EC 2.5.1.10). Catalysed by geranylgeranyl diphosphate synthase, type I: SCIP_0761.
Step 3: trans,trans-Farnesyl diphosphate + Isopentenyl diphosphate => Geranylgeranyl diphosphate. trans,trans-Farnesyl diphosphate + Isopentenyl diphosphate <=> Diphosphate + Geranylgeranyl diphosphate (R02061, EC 2.5.1.29). Catalysed by geranylgeranyl diphosphate synthase, type I: SCIP_0761.

## Further reactions
  (S)-3-Hydroxy-3-methylglutaryl-CoA <=> (R)-Mevalonate. (R)-Mevalonate + CoA + 2 NAD+ <=> (S)-3-Hydroxy-3-methylglutaryl-CoA + 2 NADH + 2 H+ (R02081, EC 1.1.1.88). Catalysed by hydroxymethylglutaryl-CoA reductase: SCIP_0385.
  trans,trans-Farnesyl diphosphate => di-trans,poly-cis-Undecaprenyl diphosphate. trans,trans-Farnesyl diphosphate + 8 Isopentenyl diphosphate <=> di-trans,poly-cis-Undecaprenyl diphosphate + 8 Diphosphate (R06447, EC 2.5.1.31). Catalysed by undecaprenyl diphosphate synthase: SCIP_1063.

The pathway described above: Terpenoid backbone biosynthesis - Scardovia inopinata
KEGG pathway sij00900
Class: Metabolism > Metabolism of terpenoids and polyketides
